# Pantothenate and CoA biosynthesis - Providencia alcalifaciens
KEGG pathway pala00770
Organism: Providencia alcalifaciens (Prokaryotes > Bacteria > Enterobacteria > Providencia)
Derived from the reference map by orthology, which does not show that the pathway is active here.
Class: Metabolism > Metabolism of cofactors and vitamins

Pantothenate biosynthesis, valine/L-aspartate => pantothenate (module M00119, complete in this genome)
1) L-Valine <=> 3-Methyl-2-oxobutanoic acid. L-Valine + 2-Oxoglutarate <=> 3-Methyl-2-oxobutanoic acid + L-Glutamate (R01214, EC 2.6.1.42). Catalysed by branched-chain amino acid aminotransferase: CO695_05665.
2) 3-Methyl-2-oxobutanoic acid => 2-Dehydropantoate. 5,10-Methylenetetrahydrofolate + 3-Methyl-2-oxobutanoic acid + H2O <=> Tetrahydrofolate + 2-Dehydropantoate (R01226, EC 2.1.2.11). Catalysed by 3-methyl-2-oxobutanoate hydroxymethyltransferase: panB (CO695_09220).
3) 2-Dehydropantoate <=> (R)-Pantoate. (R)-Pantoate + NADP+ <=> 2-Dehydropantoate + NADPH + H+ (R02472, EC 1.1.1.169). Catalysed by 2-dehydropantoate 2-reductase: CO695_01300.
4) New starting compound: L-Aspartate => beta-Alanine. L-Aspartate <=> beta-Alanine + CO2 (R00489, EC 4.1.1.11). Catalysed by aspartate 1-decarboxylase: panD (CO695_09210).
5) (R)-Pantoate + beta-Alanine => Pantothenate. ATP + (R)-Pantoate + beta-Alanine <=> AMP + Diphosphate + Pantothenate (R02473, EC 6.3.2.1). Catalysed by pantoate--beta-alanine ligase: CO695_09215.

Coenzyme A biosynthesis, pantothenate => CoA (module M00120, complete in this genome)
1) Pantothenate => D-4'-Phosphopantothenate. ATP + Pantothenate <=> ADP + D-4'-Phosphopantothenate (R03018, EC 2.7.1.33). Catalysed by type I pantothenate kinase: CO695_05360.
2) D-4'-Phosphopantothenate => (R)-4'-Phosphopantothenoyl-L-cysteine. CTP + D-4'-Phosphopantothenate + L-Cysteine <=> CMP + Diphosphate + (R)-4'-Phosphopantothenoyl-L-cysteine (R04231, EC 6.3.2.5). Catalysed by phosphopantothenoylcysteine decarboxylase / phosphopantothenate---cysteine ligase: coaBC (CO695_04840).
3) (R)-4'-Phosphopantothenoyl-L-cysteine => Pantetheine 4'-phosphate. (R)-4'-Phosphopantothenoyl-L-cysteine <=> Pantetheine 4'-phosphate + CO2 (R03269, EC 4.1.1.36). Catalysed by phosphopantothenoylcysteine decarboxylase / phosphopantothenate---cysteine ligase: coaBC.
4) Pantetheine 4'-phosphate <=> Dephospho-CoA. ATP + Pantetheine 4'-phosphate <=> Diphosphate + Dephospho-CoA (R03035, EC 2.7.7.3). Catalysed by pantetheine-phosphate adenylyltransferase: CO695_04915.
5) Dephospho-CoA => CoA. ATP + Dephospho-CoA <=> ADP + CoA (R00130, EC 2.7.1.24). Catalysed by dephospho-CoA kinase: CO695_10045.

Further reactions
  Pantetheine 4'-phosphate <=> Dephospho-CoA. Dephospho-CoA + H2O <=> Pantetheine 4'-phosphate + AMP (R03036, EC 3.6.1.9). Catalysed by nucleoside triphosphate diphosphatase: CO695_09290.
  CoA + Apo-[acyl-carrier protein] => Acyl-carrier protein + Adenosine 3',5'-bisphosphate. CoA + Apo-[acyl-carrier protein] <=> Adenosine 3',5'-bisphosphate + Acyl-carrier protein (R01625, EC 2.7.8.7). Catalysed by holo-[acyl-carrier protein] synthase: acpS (CO695_11045).
  Acyl-carrier protein => Pantetheine 4'-phosphate + Apo-[acyl-carrier protein]. Acyl-carrier protein + H2O <=> Pantetheine 4'-phosphate + Apo-[acyl-carrier protein] (R01623, EC 3.1.4.14). Catalysed by acyl carrier protein phosphodiesterase: CO695_01430.
  Pyruvate => (S)-2-Acetolactate. (S)-2-Acetolactate + CO2 <=> 2 Pyruvate (R00226, EC 2.2.1.6). Catalysed by acetolactate synthase I/II/III large subunit: ilvB (CO695_02155), CO695_05655, CO695_09920; acetolactate synthase I/III small subunit: CO695_02150, CO695_09925; acetolactate synthase II small subunit: CO695_05660.
  (S)-2-Acetolactate => (R)-2,3-Dihydroxy-3-methylbutanoate. (R)-2,3-Dihydroxy-3-methylbutanoate + NADP+ <=> (S)-2-Acetolactate + NADPH + H+ (R04439, EC 1.1.1.86). Catalysed by ketol-acid reductoisomerase: CO695_05685.
  (R)-2,3-Dihydroxy-3-methylbutanoate => 3-Methyl-2-oxobutanoic acid. (R)-2,3-Dihydroxy-3-methylbutanoate <=> 3-Methyl-2-oxobutanoic acid + H2O (R04441, EC 4.2.1.9). Catalysed by dihydroxy-acid dehydratase: CO695_05670.
  3-Ureidopropionate => beta-Alanine. 3-Ureidopropionate + H2O <=> beta-Alanine + CO2 + Ammonia (R00905, EC 3.5.1.6). Catalysed by beta-ureidopropionase: CO695_04600.
  Pantetheine => Pantetheine 4'-phosphate. ATP + Pantetheine <=> ADP + Pantetheine 4'-phosphate (R02971, EC 2.7.1.33). Catalysed by type I pantothenate kinase: CO695_05360.
  N-((R)-Pantothenoyl)-L-cysteine => (R)-4'-Phosphopantothenoyl-L-cysteine. ATP + N-((R)-Pantothenoyl)-L-cysteine <=> ADP + (R)-4'-Phosphopantothenoyl-L-cysteine (R04391, EC 2.7.1.33). Catalysed by type I pantothenate kinase: CO695_05360.

Compounds on the reference map, across all species
CoA; Pyruvate; L-Aspartate; Adenosine 3',5'-bisphosphate; L-Cysteine; beta-Alanine; Uracil; 3-Methyl-2-oxobutanoic acid; L-Valine; Acyl-carrier protein; 5,6-Dihydrouracil; (R)-Pantoate; Spermine; Pantetheine; Pantothenate; Dephospho-CoA; 2-Dehydropantoate; (R)-4-Dehydropantoate; (R)-3,3-Dimethylmalate; Pantetheine 4'-phosphate; 3-Ureidopropionate; D-4'-Phosphopantothenate; Apo-[acyl-carrier protein]; N-((R)-Pantothenoyl)-L-cysteine; (R)-2,3-Dihydroxy-3-methylbutanoate; (R)-4'-Phosphopantothenoyl-L-cysteine; 3-Aminopropanal; Pantothenol; (S)-2-Acetolactate; (R)-4-Phosphopantoate

Modules complete in this genome
  Valine/isoleucine biosynthesis, pyruvate => valine / 2-oxobutanoate => isoleucine (M00019)
  Pantothenate biosynthesis, valine/L-aspartate => pantothenate (M00119)
  Coenzyme A biosynthesis, pantothenate => CoA (M00120)

Related pathways
  Glycolysis / Gluconeogenesis; Pyrimidine metabolism; Alanine, aspartate and glutamate metabolism; Cysteine and methionine metabolism; Arginine and proline metabolism; beta-Alanine metabolism; Propanoate metabolism
